Methionine biosynthesis in Treponema pallidum sub pallidum Sea 81-4

Genome GCF_000604125.1 (Spirochaetota); 1 of 10 orthologous groups present.

- MetK, S-adenosylmethionine synthetase (COG0192; EC 2.5.1.6): TPSEA814_RS03945 (WP_010882239.1, 396 aa)
Not found in this genome: ThrA (COG0460), MetA (COG1897), MetC (COG0626), MET2 (COG2021), MET17 (COG2873), MetE (COG0620), MetH1 (COG0646), MetH2 (COG1410), MetK2 (COG1812)
